Nitrate reduction (denitrification) in Roseovarius lutimaris

Class: Nitrogen metabolism. Proteins placed by automatic annotation (unreviewed entries).

Sub-pathway: dinitrogen from nitrate
Step 4 of 4: nitrous-oxide reductase (EC 1.7.2.4). Genes: nosZ (SAMN04487859_103108, A0A1I4ZCX5)
  N2 + 2 Fe(III)-[cytochrome c] + H2O = nitrous oxide + 2 Fe(II)-[cytochrome c] + 2 H(+) [RHEA:43108]
